Target: Rab3b
Organism: Mus musculus (translated from human by orthology)
Evidence: text mining, prediction, high-throughput screens or automatic expansion of pathway diagrams; not curated as such by hand
Identifier: Q9CZT8
Protein name: Ras-related protein Rab-3B

Text-mined or predicted regulation:
1. Nkx3-1 (Homeobox protein Nkx-3.1) induces transcription of Rab3b [ExTRI; PMID 22083957]
2. Transcription factors without a cited paper, each regulates transcription of Rab3b: Cebpa, Ctcf, Egr1, Esr1, Fos, Foxa1, Gata2, Hnf4a, Tfap2c [PAZAR, DoRothEA confidence D]